Organism: Acetohalobium arabaticum DSM 5501. Proteins placed by automatic annotation (unreviewed entries).

Sub-pathway: L-tryptophan from chorismate
Step 1 of 5: anthranilate synthase (EC 4.1.3.27). Genes: trpE (Acear_1870, D9QS82), trpE (Acear_2309, D9QUI9)
  chorismate + L-glutamine = anthranilate + pyruvate + L-glutamate + H(+) [RHEA:21732]
Step 2 of 5: anthranilate phosphoribosyltransferase (EC 2.4.2.18). Genes: trpD (Acear_1869, D9QS81)
  N-(5-phospho-beta-D-ribosyl)anthranilate + diphosphate = 5-phospho-alpha-D-ribose 1-diphosphate + anthranilate [RHEA:11768]
Step 3 of 5: phosphoribosylanthranilate isomerase (EC 5.3.1.24). Genes: trpF (Acear_1867, D9QS79)
  N-(5-phospho-beta-D-ribosyl)anthranilate = 1-(2-carboxyphenylamino)-1-deoxy-D-ribulose 5-phosphate [RHEA:21540]
Step 4 of 5: indole-3-glycerol-phosphate synthase (EC 4.1.1.48). Genes: trpC (Acear_1868, D9QS80)
  1-(2-carboxyphenylamino)-1-deoxy-D-ribulose 5-phosphate + H(+) = (1S,2R)-1-C-(indol-3-yl)glycerol 3-phosphate + CO2 + H2O [RHEA:23476]
Step 5 of 5: tryptophan synthase (EC 4.2.1.20). Genes: trpA (Acear_1865, D9QS77), trpB (Acear_1866, D9QS78)
  (1S,2R)-1-C-(indol-3-yl)glycerol 3-phosphate + L-serine = D-glyceraldehyde 3-phosphate + L-tryptophan + H2O [RHEA:10532]

Pathway: L-tryptophan biosynthesis (amino-acid biosynthesis) in Acetohalobium arabaticum DSM 5501.
